Organism: Linum usitatissimum
Source: FlaxCyc enzyme list, placed on PMN pathways by enzyme name (computationally predicted pathway/genome database)

Reactions in order:
1. (2E,6E)-farnesyl diphosphate + 3-methylbut-3-en-1-yl diphosphate => geranylgeranyl diphosphate + diphosphate (EC 2.5.1.29)
   enzyme: geranylgeranyl diphosphate synthase, encoded by LUS10042491.G, LUS10017624.G, LUS10017625.G, LUS10005570.G, LUS10033581.G, LUS10033582.G, LUS10028506.G, LUS10028507.G, LUS10028508.G, LUS10028509.G, LUS10025096.G, LUS10013703.G, LUS10023259.G, LUS10016803.G, LUS10009136.G, LUS10009137.G, LUS10009138.G, LUS10022499.G
2. geranylgeranyl diphosphate + NADPH + H+ => dihydrogeranylgeranyl diphosphate + NADP+ (EC 1.3.1)
   enzyme: geranylgeranyl diphosphate reductase, encoded by LUS10001642.G, LUS10026772.G, LUS10021665.G, LUS10008405.G
3. dihydrogeranylgeranyl diphosphate + NADPH + H+ => tetrahydrogeranylgeranyl diphosphate + NADP+ (EC 1.3.1)
   enzyme: dihydrogeranylgeranyl diphosphate reductase, encoded by LUS10001642.G, LUS10026772.G, LUS10021665.G, LUS10008405.G
4. tetrahydrogeranylgeranyl diphosphate + NADPH + H+ => phytyl diphosphate + NADP+ (EC 1.3.1)
   enzyme: tetrahydrogeranylgeranyl diphosphate reductase, encoded by LUS10001642.G, LUS10026772.G, LUS10021665.G, LUS10008405.G
5. chorismate => isochorismate (EC 5.4.4.2)
   enzyme: isochorismate synthase, encoded by LUS10024255.G, LUS10023622.G
6. H+ + isochorismate + 2-oxoglutarate => (1R,2S,5S,6S)-2-succinyl-5-enolpyruvyl-6-hydroxycyclohex-3-ene-1-carboxylate + CO2 (EC 2.2.1.9)
   enzyme: 2-succinyl-5-enolpyruvyl-6-hydroxy-3-cyclohexene-1-carboxylate synthase, encoded by LUS10030915.G
7. (1R,2S,5S,6S)-2-succinyl-5-enolpyruvyl-6-hydroxycyclohex-3-ene-1-carboxylate => (1R,6R)-6-hydroxy-2-succinylcyclohexa-2,4-diene-1-carboxylate + pyruvate (EC 4.2.99.20)
   enzyme: (1R,6R)-2-succinyl-6-hydroxy-2,4-cyclohexadiene-1-carboxylate synthase, encoded by LUS10030915.G
8. (1R,6R)-6-hydroxy-2-succinylcyclohexa-2,4-diene-1-carboxylate => 2-succinylbenzoate + H2O (EC 4.2.1.113)
   enzyme: o-succinylbenzoate synthase, encoded by LUS10030915.G
9. 2-succinylbenzoate + coenzyme A + ATP => 4-(2'-carboxyphenyl)-4-oxobutyryl-CoA + AMP + diphosphate (EC 6.2.1.26)
   no enzyme is linked to this step in the database
10. H+ + 4-(2'-carboxyphenyl)-4-oxobutyryl-CoA => 1,4-dihydroxy-2-naphthoyl-CoA + H2O (EC 4.1.3.36)
   enzyme: 1,4-dihydroxy-2-naphthoyl-CoA synthase, encoded by LUS10013023.G, LUS10029142.G
11. 1,4-dihydroxy-2-naphthoyl-CoA + H2O => H+ + 1,4-dihydroxy-2-naphthoate + coenzyme A (EC 3.1.2.28)
   enzyme: 1,4-dihydroxy-2-naphthoyl-CoA hydrolase, encoded by LUS10006220.G, LUS10030915.G, LUS10011142.G, LUS10043043.G, LUS10036869.G
12. 1,4-dihydroxy-2-naphthoate + an oxidized electron carrier => 2-carboxy-1,4-naphthoquinone + a reduced two electron carrier
   no enzyme is linked to this step in the database
13. 2-carboxy-1,4-naphthoquinone + phytyl diphosphate + H+ => demethylphylloquinone + diphosphate + CO2 (EC 2.5.1.130)
   enzyme: 1,4-dihydroxy-2-naphthoate phytyltransferase, encoded by LUS10032658.G, LUS10043094.G
14. demethylphylloquinone + NADPH + H+ => demethylphylloquinol + NADP+ (EC 1.6.5.12)
   enzyme: demethylphylloquinone dehydrogenase, encoded by LUS10001856.G, LUS10008365.G, LUS10032131.G, LUS10014555.G, LUS10013339.G
15. S-adenosyl-L-methionine + demethylphylloquinol => phylloquinol + S-adenosyl-L-homocysteine + H+ (EC 2.1.1.329)
   enzyme: demethylphylloquinol methyltransferase, encoded by LUS10029124.G, LUS10038599.G, LUS10037890.G, LUS10013038.G

Genes (42): LUS10042491.G, LUS10017624.G, LUS10017625.G, LUS10005570.G, LUS10033581.G, LUS10033582.G, LUS10028506.G, LUS10028507.G, LUS10028508.G, LUS10028509.G, LUS10025096.G, LUS10013703.G, LUS10023259.G, LUS10016803.G, LUS10009136.G, LUS10009137.G, LUS10009138.G, LUS10022499.G, LUS10001642.G, LUS10026772.G, LUS10021665.G, LUS10008405.G, LUS10024255.G, LUS10023622.G, LUS10030915.G, LUS10013023.G, LUS10029142.G, LUS10006220.G, LUS10011142.G, LUS10043043.G, LUS10036869.G, LUS10032658.G, LUS10043094.G, LUS10001856.G, LUS10008365.G, LUS10032131.G, LUS10014555.G, LUS10013339.G, LUS10029124.G, LUS10038599.G, LUS10037890.G, LUS10013038.G

Pathway name: superpathway of phylloquinol biosynthesis

Identifier: PWY-5863
Synonyms: superpathway of phylloquinone biosynthesis
Pathway class: Phylloquinol Biosynthesis
Sub-pathways: geranylgeranyl diphosphate biosynthesis; phytyl diphosphate biosynthesis; 2-carboxy-1,4-naphthoquinol biosynthesis; phylloquinol biosynthesis
Linked pathways: (2E,6E)-farnesyl diphosphate -> trans, trans-farnesyl diphosphate biosynthesis; chorismate -> chorismate biosynthesis I

Summary (from the reference record of this pathway):
General Background: Phylloquinone (vitamin K1, 2-methyl-3-phytyl-1,4-naphthoquinone) acts as the electron transfer cofactor A1 of photosystem I (PS I) in higher plants and cyanobacteria. In non-photosynthetic microbes the very similar compound a menaquinone plays an essential role in several anaerobic electron transport systems [PMID 8626063]. The chemical structure of menaquinone (vitamin K2) exhibits a partly unsaturated side chain consisting most often 7 prenyl units, whereas phylloquinone consists of a mostly saturated phytyl side chain of 4 units [PMID 15686525]. The biosynthesis of phylloquinone was studied in detail in the cyanobacterium Synechocystis sp. PCC 6803 and the genes encoding enzymes of this pathway were identified by comparison with genes encoding enzymes of the menaquinone biosynthetic pathway in Escherichia coli (see menaquinol-8 biosynthesis) [PMID 8626063]. With the isolation and functional confirmation of the homolog genes in Synechocystis encoding for MONOMER-13822, MONOMER-13896 [PMID 10722690], demethylphylloquinol methyltransferase [PMID 11772039], MONOMER-13897 and O-succinylbenzoate synthase, most of the enzymatic steps of the phylloquinone bisoynthesis have been determined and proven to be highly identical with those in the menaquinone biosynthesis. The biosynthesis of certain components of the multienzyme complex PS I (such as phylloquinone) in cyanobacteria and plants have been found to follow analogous routes, including corresponding enzymatic activities, reflecting the phylogenetic origin of PS I in photosynthetic microbes. About this Pathway: The enzymatic steps involved in the biosynthesis of phylloquinone in cyanobacteria and plants are almost identical to the biosynthetic route leading to the microbial complement menaquinone. The discernible step between phylloquinone and menaquinone biosynthesis is the prenylation of 1,4-dihydroxy-2-naphthoate (DHNA). The DHNA phytyltransferase catalyzes the attachment of a C-20 phytyl side chain leading to demethylphylloquinone [PMID 15686525], whereas microbial DHNA prenyltransferases attache a multiprenyl side chain, forming demethylmenaquinones. The length of the side chain varies among different species. It has been found that phylloquinone is not absolutely required for efficient electron transfer in PS I [PMID 10722690]. At least in Synechocystis sp. PCC 6803, benzoquinones such as plastoquinone-9, which usually act as secondary electron acceptors in PS II [PMID 11470786, 15681848], can efficiently replace phylloquinone in the A1-site of PS I as a one-electron cofactor. However, as shown in both Arabidopsis and Synechocystis sp. PCC 6803 mutants, the deficiency of phylloquinone causes distortions in the thylakoid structure of chloroplasts, decreases the content of PS I, and affects the functionality of PS II [PMID 15686525].
